Organism: Brassica oleracea
Source: PlantRegMap

Genes with the motif in their promoter (495):
LOC106307299, LOC106330749, LOC106315504, LOC106326503, LOC106329942, LOC106319803, LOC106344081, LOC106317037, LOC106310629, LOC106310267, LOC106323264, LOC106302856, LOC106322553, LOC106326700, LOC106304033, LOC106333832, LOC106307570, LOC106293151, LOC106336468, LOC106318525, LOC106321006, LOC106324440, LOC106305256, LOC106310148, LOC106314193,
LOC106318016, LOC106295483, LOC106326596, LOC106318662, LOC106316094, LOC106296556, LOC106309195, LOC106325664, LOC106331117, LOC106323737, LOC106309052, LOC106339847, LOC106337957, LOC106295157, LOC106309512, LOC106305790, LOC106336753, LOC106303553, LOC106297521, LOC106312035, LOC106311578, LOC106311519, LOC106316720, LOC106334031, LOC106333609,
LOC106339148, LOC106341599, LOC106293115, LOC106315643, LOC106323488, LOC106324901, LOC106335985, LOC106322440, LOC106340149, LOC106344738, TRNAI-AAU, LOC106318526, LOC106344490, LOC106307151, LOC106339974, LOC106326930, LOC106337118, LOC106320792, LOC106321216, LOC106299136, LOC106294409, LOC106295843, LOC106318570, LOC106325663, LOC106324604,
LOC106317725, LOC106301339, LOC106319936, LOC106296929, LOC106341615, LOC106295927, LOC106336350, LOC106330845, LOC106296412, LOC106321004, LOC106329741, nad4, LOC106303824, LOC106302050, LOC106324882, orf113a, LOC106292554, LOC106332115, LOC106295730, LOC106331985, LOC106335866, LOC106325619, LOC106308315, LOC106319499, LOC106294353,
LOC106331107, LOC106338006, LOC106329354, LOC106298800, LOC106333116, LOC106308615, LOC106323970, LOC106324937, LOC106316184, LOC106292849, LOC106301541, LOC106329907, LOC106341949, TRNAM-CAU, LOC106340881, LOC106331644, LOC106299089, LOC106313615, LOC106340343, LOC106317962, LOC106327663, LOC106308702, LOC106316242, LOC106344345, LOC106319939,
LOC106332435, LOC106308131, LOC106295109, LOC106296384, LOC106333583, LOC106339574, LOC106320838, LOC106335676, LOC106309710, LOC106333857, LOC106319229, LOC106311159, LOC106328864, LOC106318922, LOC106344222, LOC106295343, LOC106338339, LOC106326246, LOC106300622, LOC106309369, LOC106303207, LOC106312660, LOC106338539, LOC106317621, LOC106307445,
LOC106292385, LOC106316078, LOC106335320, LOC106330006, LOC106330999, LOC106296377, LOC106292599, LOC106316894, LOC106295286, LOC106314155, LOC106298855, LOC106293176, LOC106315185, LOC106333319, LOC106334569, LOC106323881, LOC106303749, LOC106337402, LOC106312736, LOC106308382, LOC106339249, LOC106323945, LOC106304276, LOC106297720, TRNAG-GCC,
LOC106326457, LOC106333708, LOC106332526, LOC106301502, LOC106296826, LOC106317877, LOC106342568, LOC106298046, LOC106297173, LOC106334660, LOC106331315, LOC106345107, LOC106325049, LOC106296448, LOC106343493, LOC106335741, LOC106297454, LOC106341775, LOC106325830, LOC106333831, LOC106306211, LOC106336820, LOC106314949, LOC106306161, LOC106297176,
LOC106336637, LOC106303567, LOC106303716, LOC106318715, LOC106331104, LOC106322835, LOC106335820, LOC106344392, LOC106292194, LOC106292544, LOC106306203, LOC106303799, LOC106313373, LOC106318902, LOC106344425, LOC106319934, LOC106318013, LOC106308395, LOC106306666, LOC106308321, LOC106334363, TRNAL-AAG, LOC106338721, LOC106341774, LOC106312970,
LOC106343089, LOC106342039, LOC106318837, LOC106295234, LOC106330699, LOC106341990, LOC106316227, LOC106327779, LOC106322782, LOC106310937, LOC106315318, LOC106310273, LOC106317377, LOC106334519, LOC106337203, LOC106327788, LOC106312560, LOC106336092, LOC106306088, LOC106295739, LOC106304008, LOC106307219, LOC106303736, LOC106338163, LOC106311123,
LOC106334902, LOC106330851, LOC106309174, LOC106342926, rps12, LOC106302192, LOC106316815, LOC106306238, LOC106326535, LOC106335044, LOC106332193, LOC106330198, LOC106299563, LOC106299949, LOC106315852, LOC106308672, LOC106309375, LOC106317128, LOC106303111, LOC106293181, LOC106316832, LOC106333656, LOC106319389, LOC106328550, LOC106298587,
LOC106339244, LOC106338693, LOC106334388, LOC106295086, LOC106344891, LOC106308695, LOC106293100, LOC106334171, LOC106335671, LOC106344598, LOC106315787, LOC106295924, LOC106312559, LOC106315891, LOC106337161, LOC106300042, LOC106302164, LOC106336593, LOC106341906, LOC106319794, LOC106331493, LOC106329589, LOC106306639, LOC106303393, LOC106338344,
LOC106302730, LOC106333725, LOC106320736, LOC106310663, TRNAS-GCU, LOC106337985, LOC106324408, LOC106293558, LOC106328903, LOC106301223, LOC106306184, LOC106338704, LOC106303383, LOC106343061, LOC106300091, LOC106304071, LOC106292247, LOC106329821, LOC106315468, LOC106313270, LOC106302964, LOC106334983, LOC106338156, LOC106330956, LOC106300873,
LOC106321512, LOC106336357, LOC106342588, LOC106344350, LOC106343572, LOC106303144, LOC106331743, LOC106317559, LOC106311579, LOC106303186, LOC106309277, LOC106329463, LOC106338596, LOC106327245, LOC106338188, LOC106306591, LOC106319123, LOC106339918, LOC106309515, LOC106312778, LOC106318428, LOC106338434, LOC106331489, LOC106312605, LOC106321346,
LOC106293122, LOC106319894, LOC106297023, LOC106335390, LOC106338636, LOC106316315, LOC106305460, LOC106332866, LOC106312289, LOC106293820, LOC106334744, LOC106317067, LOC106327528, LOC106319270, LOC106306656, LOC106306078, LOC106306803, LOC106312090, LOC106311341, LOC106321883, LOC106293560, LOC106318237, LOC106295982, LOC106337972, LOC106323441,
LOC106292945, LOC106321319, LOC106312344, LOC106304172, LOC106308396, LOC106294887, LOC106319088, LOC106319096, LOC106334690, LOC106321568, LOC106307448, LOC106332689, LOC106316992, LOC106307020, LOC106307386, LOC106310790, LOC106323868, LOC106320564, LOC106323678, LOC106294924, LOC106336219, LOC106314439, LOC106302650, LOC106328295, LOC106296126,
LOC106343120, LOC106313278, LOC106331042, LOC106321505, LOC106344489, LOC106316044, LOC106293404, LOC106300857, LOC106297065, LOC106332137, LOC106315313, LOC106340312, LOC106324635, LOC106306345, LOC106333553, LOC106301381, LOC106316836, LOC106319188, LOC106322108, LOC106296108, LOC106334033, LOC106334101, LOC106312382, LOC106345050, LOC106295678,
LOC106342010, LOC106328345, LOC106318015, LOC106325393, LOC106292895, LOC106339763, LOC106307771, LOC106312938, TRNAK-UUU, LOC106327682, LOC106329785, LOC106293255, LOC106331122, LOC106319795, LOC106322643, LOC106295679, LOC106316013, LOC106336411, LOC106307555, LOC106336478, LOC106329331, LOC106330547, LOC106341449, LOC106322734, LOC106323686,
LOC106292758, LOC106333229, LOC106334538, LOC106295713, LOC106341426, LOC106310554, LOC106343766, LOC106303262, LOC106333095, LOC106316248, LOC106313423, LOC106319673, LOC106339087, LOC106329292, LOC106332668, LOC106324600, LOC106315064, LOC106293216, LOC106313430, LOC106339911, LOC106344016, LOC106328472, LOC106344476, LOC106300148, LOC106325039,
LOC106333466, LOC106316222, TRNAR-ACG, LOC106295042, LOC106303629, LOC106295380, LOC106299736, LOC106300341, LOC106300944, LOC106305836, LOC106328143, LOC106331727, LOC106310953, LOC106340054, LOC106339375, LOC106343792, LOC106314654, LOC106335326, LOC106336362, LOC106331792

Regulon: LOC106332492 targets
